A KEGG organism pathway
Organism: Neokomagataea tanensis (Prokaryotes > Bacteria > Alphaproteobacteria > Neokomagataea)
Derived from the reference map by orthology, which does not show that the pathway is active here.

## Reactions
- Cyclohexane-1-carboxylate => trans-4-Hydroxycyclohexanecarboxylate. Cyclohexane-1-carboxylate + 2 Reduced ferredoxin + Oxygen + 2 H+ <=> trans-4-Hydroxycyclohexanecarboxylate + 2 Oxidized ferredoxin + H2O (R13327, EC 1.14.15.40). Catalysed by ferredoxin, 2Fe-2S: D5366_07060.
- 2-Hydroxy-2,4-pentadienoate => 4-Hydroxy-2-oxopentanoate. 2-Hydroxy-2,4-pentadienoate + H2O <=> 4-Hydroxy-2-oxopentanoate (R02601, EC 4.2.1.80). Catalysed by 2-keto-4-pentenoate hydratase: D5366_09840.
- 2-Hydroxymuconate <=> gamma-Oxalocrotonate (R03966, EC 5.3.2.6). Catalysed by 4-oxalocrotonate tautomerase: D5366_06260.
- 2-Carboxy-2,5-dihydro-5-oxofuran-2-acetate <=> 2-Oxo-2,3-dihydrofuran-5-acetate. 2-Carboxy-2,5-dihydro-5-oxofuran-2-acetate <=> 2-Oxo-2,3-dihydrofuran-5-acetate + CO2 (R03470, EC 4.1.1.44). Catalysed by 4-carboxymuconolactone decarboxylase: D5366_07350.

Name of this pathway: Benzoate degradation - Neokomagataea tanensis
KEGG pathway ntn00362
Class: Metabolism > Xenobiotics biodegradation and metabolism
